EMBL GEMs Streptococcus merionis DSM 19192: genome-scale metabolic model of Streptococcus merionis DSM 19192
Built automatically with CarveMe from the RefSeq genome (Machado et al. 2018, PMID 30192979).

The model has 1098 reactions, 832 metabolites and 515 genes. Metabolites by compartment: cytosol 607, extracellular space 133, periplasm 92.
The model file names no subsystems; reactions are grouped by the subsystem or pathway that their identifiers have in BiGG, VMH, KEGG or MetaCyc, so a group may be only a fragment of its pathway.

Subsystems (reactions, genes):
- Exchange and demand reactions: 134, 0
- Cell Envelope Biosynthesis: 104, 35
- Glycerophospholipid metabolism: 88, 8
- Transport: 78, 104
- Alternate Carbon Metabolism: 76, 67
- Nucleotide Salvage Pathway: 76, 40
- Cofactor and Prosthetic Group Biosynthesis: 72, 55
- Transport, Inner Membrane: 60, 25
- Transport, extracellular: 32, 9
- Transport, Outer Membrane Porin: 28, 1
- Purine and Pyrimidine Biosynthesis: 21, 18
- Glycolysis / Gluconeogenesis: 20, 28
- Methionine Metabolism: 19, 8
- Inorganic Ion Transport and Metabolism: 18, 10
- Threonine and Lysine Metabolism: 12, 10
- Tyrosine, Tryptophan, and Phenylalanine Metabolism: 12, 8
- Reactions with no subsystem: 12, 10
- Cysteine Metabolism: 11, 9
- Pentose phosphate pathway: 11, 13
- Pyruvate metabolism: 9, 16
- Murein Recycling: 9, 1
- Folate Metabolism: 9, 7
- Membrane Metabolism: 9, 0
- Membrane Lipid Metabolism: 8, 10
- Nucleotides and nucleic acids: 7, 3
- Glycine and Serine Metabolism: 7, 7
- Galactose metabolism: 6, 6
- Amino acids and related molecules: 6, 4
- Alanine and Aspartate Metabolism: 6, 7
- Methylglyoxal Metabolism: 6, 7
- Carbohydrates and related molecules: 6, 4
- Pyrimidine metabolism: 6, 5
- Sterol Biosynthesis: 6, 3
- Transport, Outer Membrane: 4, 0
- Murein Biosynthesis: 4, 4
- Starch and sucrose metabolism: 4, 4
- Oxidative Phosphorylation: 4, 6
- Fatty Acid Metabolism: 4, 0
- Fructose and mannose metabolism: 4, 2
- Anaplerotic Reactions: 4, 4
- Nucleotide Metabolism: 3, 2
- Citric Acid Cycle: 3, 5
- Amino Acid Metabolism: 3, 2
- ATP-driven transport: 3, 8
- Butanoate metabolism: 3, 1
- Glutamate metabolism: 3, 2
- Valine, leucine, and isoleucine metabolism: 3, 1
- NAD Metabolism: 3, 4
- PHAs Metabolism: 2, 0
- TCA cycle: 2, 2
- Glycerolipid metabolism: 2, 3
- Aromatic Compound degradation: 2, 0
- Arginine and proline metabolism: 2, 3
- Purine metabolism: 2, 1
- Folate biosynthesis: 2, 1
- Polyprenyl Metabolism: 2, 1
- Energy Metabolism: 2, 0
- Central Metabolism: 2, 2
- Mannitol Metabolism: 2, 1
- Vitamins and Cofactor Biosynthesis: 2, 1
- Biomass and maintenance functions: 2, 3
- Respiration: 2, 1
- Glycine, serine, alanine, and threonine metabolism: 2, 2
- Aromatic Compounds Degradation, B Ketoadipate pathway: 1, 0
- Benzoate degradation: 1, 1
- Pyruvate Met: 1, 1
- Nucleotides: 1, 1
- Purine metabolism (De novo): 1, 2
- Ubiquinone Biosynthesis: 1, 0
- ARG transport: 1, 1
- Nitrogen metabolism: 1, 1
- Cellulose Metabolism: 1, 0
- Other Amino Acid Metabolism: 1, 1
- Fatty acid synthesis: 1, 0
- Glyoxylate Metabolism: 1, 0
- Glyoxylate and dicarboxylate metabolism: 1, 1
- Calvin cycle/Pentose phosphate pathway: 1, 1
- Terpenoid backbone biosynthesis: 1, 0
- Laminarine Metabolism: 1, 1
- Sulfur metabolism: 1, 0
- Nicotinate and nicotinamide metabolism: 1, 1
- Propanoate metabolism: 1, 0
- Histidine metabolism: 1, 1
- Starch metabolism: 1, 1
- Pyridoxine Metabolism: 1, 0
- Raffinose Metabolism: 1, 3
- Alternate Carbon source: 1, 2
- Secondary transporters: 1, 1
- SUCC transport: 1, 1
- FUM transport: 1, 1
- Phosphate and sulfur: 1, 1
- Lipopolysaccharide biosynthesis: 1, 1
- Thiamine metabolism: 1, 0
- Tryptophan metabolism: 1, 1
- Aminosugar metabolism: 1, 1

Biomass reaction Biomass reaction: 0.000215957 10-Formyltetrahydrofolate + 0.497466 L-Alanine + 0.000215957 S-Adenosyl-L-methionine + 0.286451 L-Arginine + 0.233442 L-Asparagine + 0.233442 L-Aspartate + 52.4155 ATP + 0.00504062 Calcium + 0.00504062 Chloride + 0.000557809 Coenzyme A + 9.68419e-05 Co2+ + 0.129292 CTP + 0.000686609 Cu2+ + 0.0886878 L-Cysteine + 0.0253397 DATP + 0.0261638 DCTP + 0.0261638 DGTP + 0.0253397 DTTP + 0.000215957 Flavin adenine dinucleotide oxidized + 0.00650293 Fe2+ + 0.00756142 Fe3+ + 0.254849 L-Glutamine + 0.254849 L-Glutamate + 0.59329 Glycine + 0.208303 GTP + 47.0666 H2O + 0.0917461 L-Histidine + 0.281354 L-Isoleucine + 0.189029 Potassium + 0.436303 L-Leucine + 0.332324 L-Lysine + 0.148832 L-Methionine + 0.00840103 Magnesium + 0.000215957 5,10-Methylenetetrahydrofolate + 0.000669178 Mn2+ + 9.68419e-05 Menaquinol 8 + 0.00177318 Nicotinamide adenine dinucleotide + 0.000432883 Nicotinamide adenine dinucleotide phosphate + 0.179414 L-Phenylalanine + 0.214074 L-Proline + 0.000215957 Pyridoxal 5'-phosphate + 0.000215957 Riboflavin + 0.208977 L-Serine + 0.004201 Sulfate + 0.000215957 5,6,7,8-Tetrahydrofolate + 0.000215957 Thiamine diphosphate + 0.245675 L-Threonine + 0.0550478 L-Tryptophan + 0.133541 L-Tyrosine + 0.0968419 Undecaprenyl-diphospho-N-acetylmuramoyl-(N-acetylglucosamine)-L-ala-D-glu-meso-2,6-diaminopimeloyl-D-ala-D-ala + 0.139553 UTP + 0.409798 L-Valine + 0.000330231 Zinc => 52.2462 ADP + 52.2462 H+ + 52.242 Phosphate + 0.749462 Diphosphate